A KEGG organism pathway
Organism: Corynebacterium singulare (Prokaryotes > Bacteria > Actinomycetota > Corynebacterium)
Genes are placed on KEGG's reference pathway by orthology. The organism may not use every step.

Interactions and regulation (reference wiring, genes placed by orthology):
  Orthophosphate is linked to senX3 (relation type not given).
  senX3 activates regX3 by phosphorylation.
  regX3 induces expression of CSING_07440 [ALP]/CSING_12980 [ALP], CSING_11140 [pstS] and senX3.
  Potassium cation activates CSING_12895 [kdpD].
  CSING_12895 [kdpD] activates kdpE by phosphorylation.
  kdpE induces expression of kdpA, kdpB and kdpC.
  tcsS2/CSING_01405 [desK] activates tcsR2/CSING_01400 [desR] by phosphorylation.
  mprB activates mprA by phosphorylation.
  mprA induces expression of CSING_04630 [pepD].
  mtrB activates mtrA by phosphorylation.
  mtrA induces expression of dnaA.
  glnD activates glnK.

Genes:
  CSING_07440: Alkaline phosphatase [K01077; EC 3.1.3.1]
  CSING_12980: Alkaline phosphatase [K01077; EC 3.1.3.1]
  pld (CSING_09660): phosphodiesterase/alkaline phosphatase D [K01113; EC 3.1.3.1]
  senX3 (CSING_01660): signal transduction histidine kinase [K07768; EC 2.7.13.3]
  regX3 (CSING_01665): response regulator with CheY-like receiver domain and winged-helix DNA-binding domain [K07776]
  CSING_11140: phosphate ABC transporter substrate-binding protein, PhoT family [K02040]
  CSING_12895: osmosensitive K+ channel histidine kinase [K07646; EC 2.7.13.3]
  kdpE (CSING_12890): response regulator with CheY-like receiver domain and winged-helix DNA-binding domain [K07667]
  kdpA (CSING_12910): K+-transporting ATPase, KdpA [K01546]
  kdpB (CSING_12905): K+-transporting ATPase, B subunit [K01547; EC 7.2.2.6]
  kdpC (CSING_12900): K+-transporting ATPase, c chain [K01548]
  ctaA (CSING_06700): uncharacterized protein required for cytochrome oxidase assembly [K02259; EC 1.17.99.9]
  mprB (CSING_04625): signal transduction histidine kinase [K07653; EC 2.7.13.3]
  mprA (CSING_04620): response regulator with CheY-like receiver domain and winged-helix DNA-binding domain [K07669]
  CSING_04630: trypsin-like serine protease with C-terminal PDZ domain [K08372; EC 3.4.21.-]
  mtrB (CSING_03760): signal transduction histidine kinase [K07654; EC 2.7.13.3]
  mtrA (CSING_03755): response regulator with CheY-like receiver domain and winged-helix DNA-binding domain [K07670]
  dnaA (CSING_00005): chromosomal replication initiator protein DnaA [K02313]
  CSING_09000: ABC-type multidrug transport system, ATPase component [K20490]
  CSING_08995: hypothetical protein [K20491]
  dcuB (CSING_07245): anaerobic c4-dicarboxylate membrane transporter family protein [K07792]
  CSING_01405: signal transduction histidine kinase [K07778; EC 2.7.13.3]
  tcsS2 (CSING_07235): signal transduction histidine kinase [K07778; EC 2.7.13.3]
  CSING_01400: two component transcriptional regulator, LuxR family [K07693]
  tcsR2 (CSING_07240): two component transcriptional regulator, LuxR family [K07693]
  CSING_01305: helicase/secretion neighborhood ATPase [K02283; EC 7.4.2.8]
  CSING_01310: type II secretion system protein F (GspF) [K12510]
  glnD (CSING_08635): UTP:GlnB (protein PII) uridylyltransferase [K00990; EC 2.7.7.59]
  glnK (CSING_08640): nitrogen regulatory protein P-II family [K04751]
  glnA1 (CSING_09415): glutamine synthetase, type I [K01915; EC 6.3.1.2]
  glnA2 (CSING_09520): L-glutamine synthetase [K01915; EC 6.3.1.2]
  bktB (CSING_03210): acetyl-CoA acetyltransferase [K00626; EC 2.3.1.9]
  fadA2 (CSING_11210): 3-ketoacyl-CoA thiolase [K00626; EC 2.3.1.9]
  dctA (CSING_05910): Sodium:dicarboxylate symporter family [K11103]
  CSING_05065: TRAP-type C4-dicarboxylate transport system, large permease component [K11690]
  crp (CSING_01095): cAMP-binding protein [K10914]
  glsA (CSING_09265): L-glutaminase [K01425; EC 3.5.1.2]
  ptpA (CSING_09570): protein-tyrosine-phosphatase [K25307; EC 3.1.3.48]
  wecB (CSING_09925): UDP-N-acetylglucosamine 2-epimerase [K01791; EC 5.1.3.14]
  epsD (CSING_09890): nucleotide sugar dehydrogenase [K02472; EC 1.1.1.336]

This pathway is Two-component system - Corynebacterium singulare.
KEGG pathway csx02020
Class: Environmental Information Processing > Signal transduction
